A KEGG organism pathway
Organism: Peptoniphilus sp. ING2-D1G (Prokaryotes > Bacteria > other Bacillota > Peptoniphilus)
Genes are placed on KEGG's reference pathway by orthology. The organism may not use every step.

Reaction sequence 1:
(1) Glycerone phosphate <=> D-Glyceraldehyde 3-phosphate. D-Glyceraldehyde 3-phosphate <=> Glycerone phosphate (R01015, EC 5.3.1.1). Catalysed by triosephosphate isomerase (TIM): tpiA (ING2D1G_1184).
(2) D-Glyceraldehyde 3-phosphate <=> 3-Phospho-D-glyceroyl phosphate. D-Glyceraldehyde 3-phosphate + Orthophosphate + NAD+ <=> 3-Phospho-D-glyceroyl phosphate + NADH + H+ (R01061, EC 1.2.1.12). Catalysed by glyceraldehyde 3-phosphate dehydrogenase (phosphorylating): gapB (ING2D1G_1186).
(3) 3-Phospho-D-glyceroyl phosphate <=> 3-Phospho-D-glycerate. ATP + 3-Phospho-D-glycerate <=> ADP + 3-Phospho-D-glyceroyl phosphate (R01512, EC 2.7.2.3). Catalysed by phosphoglycerate kinase: pgk (ING2D1G_1185).
(4) 3-Phospho-D-glycerate <=> 2-Phospho-D-glycerate. 2-Phospho-D-glycerate <=> 3-Phospho-D-glycerate (R01518, EC 5.4.2.12). Catalysed by 2,3-bisphosphoglycerate-independent phosphoglycerate mutase: gpmI (ING2D1G_1183).
(5) 2-Phospho-D-glycerate <=> Phosphoenolpyruvate. 2-Phospho-D-glycerate <=> Phosphoenolpyruvate + H2O (R00658, EC 4.2.1.11). Catalysed by enolase 1/2/3: eno (ING2D1G_1182).
(6) Phosphoenolpyruvate => Pyruvate. ATP + Pyruvate <=> ADP + Phosphoenolpyruvate (R00200, EC 2.7.1.40). Catalysed by pyruvate kinase: pyk (ING2D1G_1580).

Reaction sequence 2 (genes listed for only part of it):
(1) Pyruvate + Thiamin diphosphate => 2-(alpha-Hydroxyethyl)thiamine diphosphate. Reaction R00014. No gene is listed for this step.
(2) 2-(alpha-Hydroxyethyl)thiamine diphosphate + Enzyme N6-(lipoyl)lysine => [Dihydrolipoyllysine-residue acetyltransferase] S-acetyldihydrolipoyllysine + Thiamin diphosphate. Reaction R03270. No gene is listed for this step.
(3) [Dihydrolipoyllysine-residue acetyltransferase] S-acetyldihydrolipoyllysine <=> Acetyl-CoA + Enzyme N6-(dihydrolipoyl)lysine. Acetyl-CoA + Enzyme N6-(dihydrolipoyl)lysine <=> CoA + [Dihydrolipoyllysine-residue acetyltransferase] S-acetyldihydrolipoyllysine (R02569, EC 2.3.1.12). Catalysed by pyruvate dehydrogenase E2 component (dihydrolipoyllysine-residue acetyltransferase): acoC (ING2D1G_0408).
- Alternative to steps 1-3: Pyruvate => Acetyl-CoA. Pyruvate + CoA + NAD+ <=> Acetyl-CoA + CO2 + NADH + H+ (R00209, EC 1.2.1.104). Catalysed by dihydrolipoyl dehydrogenase: acoL (ING2D1G_0409); pyruvate dehydrogenase E2 component (dihydrolipoyllysine-residue acetyltransferase): acoC. Alternatively: 2 Reduced ferredoxin + Acetyl-CoA + CO2 + 2 H+ <=> 2 Oxidized ferredoxin + Pyruvate + CoA (R01196, EC 1.2.7.1). Catalysed by pyruvate-ferredoxin/flavodoxin oxidoreductase: nifJ1 (ING2D1G_0818), nifJ3 (ING2D1G_1204). Alternatively: Pyruvate + CoA + Oxidized flavodoxin <=> Acetyl-CoA + CO2 + Reduced flavodoxin (R10866, EC 1.2.8.1). Catalysed by pyruvate-ferredoxin/flavodoxin oxidoreductase: nifJ1, nifJ3.
(4) Enzyme N6-(dihydrolipoyl)lysine <=> Enzyme N6-(lipoyl)lysine. Enzyme N6-(dihydrolipoyl)lysine + NAD+ <=> Enzyme N6-(lipoyl)lysine + NADH + H+ (R07618, EC 1.8.1.4). Catalysed by dihydrolipoyl dehydrogenase: acoL.

Reaction sequence 3 (genes listed for only part of it):
(1) alpha-D-Glucose => alpha-D-Glucose 6-phosphate. Reaction R01786 or R02189 or R09085. No gene is listed for this step.
(2) alpha-D-Glucose 6-phosphate <=> D-Fructose 6-phosphate (R13199, EC 5.3.1.9). Catalysed by glucose-6-phosphate isomerase: pgi (ING2D1G_1196).
(3) D-Fructose 6-phosphate => D-Fructose 1,6-bisphosphate. ATP + D-Fructose 6-phosphate <=> ADP + D-Fructose 1,6-bisphosphate (R00756, EC 2.7.1.11). Catalysed by 6-phosphofructokinase 1: pfkA (ING2D1G_0559).
(4) D-Fructose 1,6-bisphosphate <=> Glycerone phosphate + D-Glyceraldehyde 3-phosphate (R01068, EC 4.1.2.13). Catalysed by fructose-bisphosphate aldolase, class I: fda (ING2D1G_1307).
(5) Glycerone phosphate <=> D-Glyceraldehyde 3-phosphate. Reaction R01015 (tpiA), as in step 1 of reaction sequence 1.
(6) D-Glyceraldehyde 3-phosphate <=> 3-Phospho-D-glyceroyl phosphate. Reaction R01061 (gapB), as in step 2 of reaction sequence 1.
(7) 3-Phospho-D-glyceroyl phosphate <=> 3-Phospho-D-glycerate. Reaction R01512 (pgk), as in step 3 of reaction sequence 1.
(8) 3-Phospho-D-glycerate <=> 2-Phospho-D-glycerate. Reaction R01518 (gpmI), as in step 4 of reaction sequence 1.
(9) 2-Phospho-D-glycerate <=> Phosphoenolpyruvate. Reaction R00658 (eno), as in step 5 of reaction sequence 1.
(10) Phosphoenolpyruvate => Pyruvate. Reaction R00200 (pyk), as in step 6 of reaction sequence 1.

Further reactions:
- D-Fructose 1,6-bisphosphate => D-Fructose 6-phosphate. D-Fructose 1,6-bisphosphate + H2O <=> D-Fructose 6-phosphate + Orthophosphate (R00762, EC 3.1.3.11). Catalysed by fructose-1,6-bisphosphatase II: glpX (ING2D1G_0620).
- alpha-D-Glucose 6-phosphate <=> beta-D-Glucose 6-phosphate (R02739, EC 5.3.1.9). Catalysed by glucose-6-phosphate isomerase: pgi.
- alpha-D-Glucose 6-phosphate <=> beta-D-Fructose 6-phosphate (R02740, EC 5.3.1.9). Catalysed by glucose-6-phosphate isomerase: pgi.
- Pyruvate <=> Phosphoenolpyruvate. ATP + Pyruvate + H2O <=> AMP + Phosphoenolpyruvate + Orthophosphate (R00199, EC 2.7.9.2). Catalysed by pyruvate, water dikinase: ppsA (ING2D1G_0640).
- Acetaldehyde <=> Acetate. Acetaldehyde + NAD+ + H2O <=> Acetate + NADH + H+ (R00710, EC 1.2.1.3). Catalysed by aldehyde dehydrogenase (NAD+): ywdH (ING2D1G_0383).
- (S)-Lactate <=> Pyruvate. (S)-Lactate + NAD+ <=> Pyruvate + NADH + H+ (R00703, EC 1.1.1.27). Catalysed by L-lactate dehydrogenase: ING2D1G_1205.
- D-Glucose 1-phosphate <=> alpha-D-Glucose 6-phosphate (R00959, EC 5.4.2.2). Catalysed by phosphoglucomutase: pgm (ING2D1G_0633).

The pathway described above: Glycolysis / Gluconeogenesis - Peptoniphilus sp. ING2-D1G
KEGG pathway ped00010
Class: Metabolism > Carbohydrate metabolism

Glycolysis is the process of converting glucose into pyruvate and generating small amounts of ATP (energy) and NADH (reducing power). It is a central pathway that produces important precursor metabolites: six-carbon compounds of glucose-6P and fructose-6P and three-carbon compounds of glycerone-P, glyceraldehyde-3P, glycerate-3P, phosphoenolpyruvate, and pyruvate. Acetyl-CoA, another important precursor metabolite, is produced by oxidative decarboxylation of pyruvate. When the enzyme genes of this pathway are examined in completely sequenced genomes, the reaction steps of three-carbon compounds from glycerone-P to pyruvate form a conserved core module, which is found in almost all organisms and which sometimes contains operon structures in bacterial genomes. Gluconeogenesis is a synthesis pathway of glucose from noncarbohydrate precursors. It is essentially a reversal of glycolysis with minor variations of alternative paths.

Modules complete in this genome:
- Glycolysis, core module involving three-carbon compounds (M00002)
- Pyruvate oxidation, pyruvate => acetyl-CoA (M00307)
